Tetrahydrofolate biosynthesis in Coccomyxa subellipsoidea C-169

Class: Cofactor biosynthesis. Proteins placed by automatic annotation (unreviewed entries).

Sub-pathway: 2-amino-4-hydroxy-6-hydroxymethyl-7,8-dihydropteridine diphosphate from 7,8-dihydroneopterin triphosphate
Step 3 of 4: dihydroneopterin aldolase (EC 4.1.2.25). Genes: COCSUDRAFT_57423 (I0YR57)
  7,8-dihydroneopterin = 6-hydroxymethyl-7,8-dihydropterin + glycolaldehyde [RHEA:10540]

Sub-pathway: 4-aminobenzoate from chorismate
Step 1 of 2: aminodeoxychorismate synthase (EC 2.6.1.85). Genes: COCSUDRAFT_83538 (I0YRG0)
  chorismate + L-glutamine = 4-amino-4-deoxychorismate + L-glutamate [RHEA:11672]

Sub-pathway: 7,8-dihydrofolate from 2-amino-4-hydroxy-6-hydroxymethyl-7,8-dihydropteridine diphosphate and 4-aminobenzoate
Step 1 of 2: dihydropteroate synthase (EC 2.5.1.15); 2-amino-4-hydroxy-6-hydroxymethyldihydropteridine diphosphokinase (EC 2.7.6.3). Genes: COCSUDRAFT_14477 (I0Z1Z9)
  (7,8-dihydropterin-6-yl)methyl diphosphate + 4-aminobenzoate = 7,8-dihydropteroate + diphosphate [RHEA:19949]
  6-hydroxymethyl-7,8-dihydropterin + ATP = (7,8-dihydropterin-6-yl)methyl diphosphate + AMP + H(+) [RHEA:11412]

Sub-pathway: 5,6,7,8-tetrahydrofolate from 7,8-dihydrofolate
Step 1 of 1: dihydrofolate reductase (EC 1.5.1.3); thymidylate synthase (EC 2.1.1.45). Genes: COCSUDRAFT_37014 (I0YVC8)
  (6S)-5,6,7,8-tetrahydrofolate + NADP(+) = 7,8-dihydrofolate + NADPH + H(+) [RHEA:15009]
  dUMP + (6R)-5,10-methylene-5,6,7,8-tetrahydrofolate = 7,8-dihydrofolate + dTMP [RHEA:12104]
